Glyoxylate and dicarboxylate metabolism in Klebsiella pneumoniae ERR2221118
Subsystem of AGORA2 Klebsiella pneumoniae ERR2221118, a genome-scale metabolic model of Klebsiella pneumoniae ERR2221118, version 2.01. It holds 16 reactions and 23 genes.
Reactions are grouped by the subsystem they have in other AGORA2 strains.

1. formamidase, EC 3.5.1.49
   Formamide + H2O → Formate + Ammonium  (cytoplasm)

2. Formate Dehydrogenase, EC 1.2.1.2
   Formate + NAD+ → CO2 + NADH  (cytoplasm)
   Genes: ERR2221118.contigs.RAST.CDS.5161 or ERR2221118.contigs.RAST.CDS.5163 or ERR2221118.contigs.RAST.CDS.5164 or ERR2221118.contigs.RAST.CDS.5162 or ERR2221118.contigs.RAST.CDS.5117 or ERR2221118.contigs.RAST.CDS.1479 or ERR2221118.contigs.RAST.CDS.1480 or ERR2221118.contigs.RAST.CDS.1482 or ERR2221118.contigs.RAST.CDS.1481 or ERR2221118.contigs.RAST.CDS.1478

3. Glycolaldehyde dehydrogenase, EC 1.2.1.21
   glycolaldehyde + H2O + NAD+ ⇌ glycolate + 2 H+ + NADH  (cytoplasm)
   Genes: ERR2221118.contigs.RAST.CDS.2870

4. Glyoxylate synthase, reversible, EC 2.3.3.9
   CoA + H+ + L-malate ⇌ Acetyl-CoA + glyoxylate + H2O  (cytoplasm)
   Genes: ERR2221118.contigs.RAST.CDS.1623

5. Glyoxylate Oxidase
   glyoxylate + H2O + NAD+ → 2 H+ + NADH + oxalate(2-)  (cytoplasm)
   Genes: ERR2221118.contigs.RAST.CDS.1333 or ERR2221118.contigs.RAST.CDS.749 or ERR2221118.contigs.RAST.CDS.4313

6. Glycolate dehydrogenase (NAD), EC 1.1.1.26
   glyoxylate + H+ + NADH → glycolate + NAD+  (cytoplasm)
   Genes: unknown gene and ERR2221118.contigs.RAST.CDS.95

7. Glycolate Dehydrogenase (NADP), EC 1.1.1.79
   glyoxylate + H+ + NADPH → glycolate + NADP+  (cytoplasm)
   Genes: ERR2221118.contigs.RAST.CDS.95 and unknown gene

8. hydroxypyruvate isomerase, EC 5.3.1.22
   3-hydroxypyruvate ⇌ 2-Hydroxy-3-oxopropanoate  (cytoplasm)
   Genes: ERR2221118.contigs.RAST.CDS.2140

9. tartronate semialdehyde reductase irreversible
   2-Hydroxy-3-oxopropanoate + H+ + NADH → D-glycerate + NAD+  (cytoplasm)
   Genes: ERR2221118.contigs.RAST.CDS.4030

10. tartronate semialdehyde reductase, NADP, EC 1.1.1.60
   2-Hydroxy-3-oxopropanoate + H+ + NADPH ⇌ D-glycerate + NADP+  (cytoplasm)
   Genes: ERR2221118.contigs.RAST.CDS.4030

11. lacaldehyde reductase (S-propane-1,2-diol forming), EC 1.1.1.77
   H+ + (S)-lactaldehyde + NADH ⇌ (S)-propane-1,2-diol + NAD+  (cytoplasm)
   Genes: ERR2221118.contigs.RAST.CDS.4477

12. Phosphoglycolate Phosphatase, EC 3.1.3.18
   2-phosphonatoglycolate(3-) + H2O → glycolate + phosphate  (cytoplasm)
   Genes: ERR2221118.contigs.RAST.CDS.1078

13. (R,R)-tartrate carboxy-lyase (D-glycerate-forming), irreversible
   H+ + L-tartrate → CO2 + D-glycerate  (cytoplasm)
   Genes: ERR2221118.contigs.RAST.CDS.3128 and ERR2221118.contigs.RAST.CDS.3128

14. L(+)-tartrate dehydratase, EC 4.2.1.32
   L-tartrate → H2O + Oxaloacetate  (cytoplasm)
   Genes: ERR2221118.contigs.RAST.CDS.3928 or ERR2221118.contigs.RAST.CDS.3927

15. tartrate dehydrogenase, EC 1.1.1.93
   NAD+ + L-tartrate ⇌ H+ + NADH + Oxaloglycolate  (cytoplasm)
   Genes: ERR2221118.contigs.RAST.CDS.3128 and ERR2221118.contigs.RAST.CDS.3128

16. meso-Tartaric acid:NAD+ oxidoreductase, EC 1.1.1.93
   NAD+ + meso-Tartrate ⇌ H+ + NADH + Oxaloglycolate  (cytoplasm)
   Genes: ERR2221118.contigs.RAST.CDS.3128 and ERR2221118.contigs.RAST.CDS.3128